# autosomal dominant Robinow syndrome 2

Organism: Mus musculus
Source: Rat Genome Database disease ontology annotations
Evidence codes: ISO sequence orthology

A Robinow syndrome characterized by autosomal dominant inheritance of mesomelic limb shortening, genital hypoplasia, and distinctive facial features that has material basis in heterozygous mutation in the DVL1 gene on chromosome 1p36.

Genes annotated directly (4):
- Fzd2 (frizzled class receptor 2): ISO from ClinVar PMID:28492532
- Chn1 (chimerin 1): ISO from ClinVar
- Dvl1 (dishevelled segment polarity protein 1): ISO from OMIM; ISO from ClinVar PMID:25741868
- Dvl3 (dishevelled segment polarity protein 3): ISO from ClinVar PMID:29276006

Identifier: DOID:0060765
Synonyms: DRS2; DVL1-RELATED CONDITION
Parent terms: is a autosomal dominant disease; is a Robinow syndrome
